Protein modification > glycosylation > O-linked glycosylation > hydroxyproline O-linked glycosylation
Triticum dicoccoides, MapMan bin assignment (PLAZA 5.0)

Identifier: 18.1.2.1
Parent bin: Protein modification > glycosylation > O-linked glycosylation
Child terms with annotated genes: Protein modification > glycosylation > O-linked glycosylation > hydroxyproline O-linked glycosylation > hydroxyproline-O-arabinosyltransferase (HPAT) (6); Protein modification > glycosylation > O-linked glycosylation > hydroxyproline O-linked glycosylation > hydroxyproline-O-galactosyltransferase (HPGT) (2); Protein modification > glycosylation > O-linked glycosylation > hydroxyproline O-linked glycosylation > arabinosyltransferase (XEG113) (2); Protein modification > glycosylation > O-linked glycosylation > hydroxyproline O-linked glycosylation > arabinosyltransferase (RRA) (2); Protein modification > glycosylation > O-linked glycosylation > hydroxyproline O-linked glycosylation > hydroxyproline-O-galactosyltransferase (GALT) (10)

Protein modification > glycosylation > O-linked glycosylation > hydroxyproline O-linked glycosylation > hydroxyproline-O-arabinosyltransferase (HPAT) (6):
LOC119341520 TRIDC1AG036380 TRIDC3AG026020 TRIDC3BG029740 TRIDC7AG017470 TRIDC7BG006730

Protein modification > glycosylation > O-linked glycosylation > hydroxyproline O-linked glycosylation > hydroxyproline-O-galactosyltransferase (HPGT) (2):
- LOC119337356 (hydroxyproline O-galactosyltransferase HPGT1-like)
- LOC119339696 (hydroxyproline O-galactosyltransferase HPGT3-like)

Protein modification > glycosylation > O-linked glycosylation > hydroxyproline O-linked glycosylation > arabinosyltransferase (XEG113) (2):
LOC119285954 LOC119295951

Protein modification > glycosylation > O-linked glycosylation > hydroxyproline O-linked glycosylation > arabinosyltransferase (RRA) (2):
- LOC119354026 (arabinosyltransferase RRA2-like)
- LOC119363163 (arabinosyltransferase RRA3-like)

Protein modification > glycosylation > O-linked glycosylation > hydroxyproline O-linked glycosylation > hydroxyproline-O-galactosyltransferase (GALT) (10):
- LOC119287014 (hydroxyproline O-galactosyltransferase GALT5-like)
- LOC119294702 (hydroxyproline O-galactosyltransferase GALT5-like)
- LOC119298968 (hydroxyproline O-galactosyltransferase GALT2-like)
- LOC119307282 (hydroxyproline O-galactosyltransferase GALT2-like)
- LOC119312320 (hydroxyproline O-galactosyltransferase GALT5-like)
- TRIDC1BG005260
- TRIDC5AG064790
- TRIDC5AG064890
- TRIDC5BG069820
- TRIDC7BG034410
